# Protein export - Kitasatospora albolonga
KEGG pathway kab03060
Organism: Kitasatospora albolonga (Prokaryotes > Bacteria > Actinomycetota > Kitasatospora)
The steps and any description are KEGG's general ones. This genome's genes are matched to them by orthology.
Class: Genetic Information Processing > Folding, sorting and degradation

Genes
  B7C62_22145: preprotein translocase subunit SecY [K03076]
  B7C62_21825: preprotein translocase subunit SecE [K03073]
  B7C62_06435: preprotein translocase subunit SecG [K03075]
  B7C62_04125: protein translocase subunit SecD [K03072]
  B7C62_04120: protein translocase subunit SecF [K03074]
  B7C62_31830: protein translocase subunit SecD [K12257]
  B7C62_04130: preprotein translocase subunit YajC [K03210]
  B7C62_11030: hypothetical protein [K03217]
  B7C62_17285: membrane protein insertase YidC [K03217]
  B7C62_11835: preprotein translocase subunit SecA [K03070; EC 7.4.2.8]
  B7C62_27345: signal recognition particle protein [K03106; EC 3.6.5.4]
  ffs (B7C62_18295): signal recognition particle sRNA small type [K01983]
  B7C62_27315: signal recognition particle-docking protein FtsY [K03110]
  B7C62_07430: hypothetical protein [K01551; EC 7.3.2.7, 7.3.-.-]
  B7C62_02005: Sec-independent protein translocase TatA [K03116]
  B7C62_04825: Sec-independent protein translocase TatA [K03116]
  B7C62_34645: Sec-independent protein translocase TatA [K03116]
  B7C62_24555: Sec-independent protein translocase TatB [K03117]
  B7C62_04820: twin arginine-targeting protein translocase TatC [K03118]
  B7C62_00405: signal peptidase I [K03100; EC 3.4.21.89]
  B7C62_27385: signal peptidase I [K03100; EC 3.4.21.89]
  B7C62_27390: signal peptidase I [K03100; EC 3.4.21.89]
  B7C62_27395: signal peptidase I [K03100; EC 3.4.21.89]
  B7C62_27400: signal peptidase I [K03100; EC 3.4.21.89]
  B7C62_07145: signal peptidase II [K03101; EC 3.4.23.36]
